Pathway: Phenylalanine, tyrosine and tryptophan biosynthesis - Sphingobacterium mizutaii
KEGG pathway smiz00400
Organism: Sphingobacterium mizutaii (Prokaryotes > Bacteria > Bacteroidota > Sphingobacterium)
Genes are placed on KEGG's reference pathway by orthology. The organism may not use every step.
Only part of this genome's gene assignments is listed here.
Class: Metabolism > Amino acid metabolism

[Tryptophan biosynthesis, chorismate => tryptophan (module M00023, complete in this genome)]
Step 1: Chorismate => Anthranilate. Chorismate + Ammonia <=> Anthranilate + Pyruvate + H2O (R00985, EC 4.1.3.27). Catalysed by anthranilate synthase component I: trpE (4412673_03513); anthranilate synthase component II: pabA (4412673_03514). Alternatively: Chorismate + L-Glutamine <=> Anthranilate + Pyruvate + L-Glutamate (R00986, EC 4.1.3.27). Catalysed by anthranilate synthase component I: trpE; anthranilate synthase component II: pabA.
Step 2: Anthranilate <=> N-(5-Phospho-D-ribosyl)anthranilate. N-(5-Phospho-D-ribosyl)anthranilate + Diphosphate <=> Anthranilate + 5-Phospho-alpha-D-ribose 1-diphosphate (R01073, EC 2.4.2.18). Catalysed by anthranilate phosphoribosyltransferase: trpD2 (4412673_00658).
Step 3: N-(5-Phospho-D-ribosyl)anthranilate <=> 1-(2-Carboxyphenylamino)-1-deoxy-D-ribulose 5-phosphate (R03509, EC 5.3.1.24). Catalysed by phosphoribosylanthranilate isomerase: trpF (4412673_00657).
Step 4: 1-(2-Carboxyphenylamino)-1-deoxy-D-ribulose 5-phosphate <=> Indoleglycerol phosphate. 1-(2-Carboxyphenylamino)-1-deoxy-D-ribulose 5-phosphate <=> Indoleglycerol phosphate + CO2 + H2O (R03508, EC 4.1.1.48). Catalysed by indole-3-glycerol phosphate synthase: trpC (4412673_03515).
Step 5: Indoleglycerol phosphate <=> L-Tryptophan. L-Serine + Indoleglycerol phosphate <=> L-Tryptophan + D-Glyceraldehyde 3-phosphate + H2O (R02722, EC 4.2.1.20). Catalysed by tryptophan synthase alpha chain: trpA (4412673_00655); tryptophan synthase beta chain: trpB (4412673_00656).

[Shikimate pathway, phosphoenolpyruvate + erythrose-4P => chorismate (module M00022, partly present)]
Step 1: Phosphoenolpyruvate + D-Erythrose 4-phosphate => 2-Dehydro-3-deoxy-D-arabino-heptonate 7-phosphate. Reaction R01826.
Step 2: 2-Dehydro-3-deoxy-D-arabino-heptonate 7-phosphate => 3-Dehydroquinate. 2-Dehydro-3-deoxy-D-arabino-heptonate 7-phosphate <=> 3-Dehydroquinate + Orthophosphate (R03083, EC 4.2.3.4). Catalysed by 3-dehydroquinate synthase: aroB_1 (4412673_00765), aroB_2 (4412673_02211).
Step 3: 3-Dehydroquinate <=> 3-Dehydroshikimate. 3-Dehydroquinate <=> 3-Dehydroshikimate + H2O (R03084, EC 4.2.1.10). Catalysed by 3-dehydroquinate dehydratase II: aroQ (4412673_02960).
Step 4: 3-Dehydroshikimate <=> Shikimate. Reaction R02413.
Step 5: Shikimate => Shikimate 3-phosphate. ATP + Shikimate <=> ADP + Shikimate 3-phosphate (R02412, EC 2.7.1.71). Catalysed by shikimate kinase: aroK (4412673_03147).
Step 6: Shikimate 3-phosphate <=> 5-O-(1-Carboxyvinyl)-3-phosphoshikimate. Phosphoenolpyruvate + Shikimate 3-phosphate <=> Orthophosphate + 5-O-(1-Carboxyvinyl)-3-phosphoshikimate (R03460, EC 2.5.1.19). Catalysed by 3-phosphoshikimate 1-carboxyvinyltransferase: aroA (4412673_02988).
Step 7: 5-O-(1-Carboxyvinyl)-3-phosphoshikimate => Chorismate. 5-O-(1-Carboxyvinyl)-3-phosphoshikimate <=> Chorismate + Orthophosphate (R01714, EC 4.2.3.5). Catalysed by chorismate synthase: aroC (4412673_02989).

[Phenylalanine biosynthesis, chorismate => phenylpyruvate => phenylalanine (module M00024, partly present)]
Step 1: Chorismate <=> Prephenate (R01715, EC 5.4.99.5). Catalysed by chorismate mutase: aroF (4412673_02987).
Step 2: Prephenate => Phenylpyruvate. Prephenate <=> Phenylpyruvate + H2O + CO2 (R01373, EC 4.2.1.51). Catalysed by prephenate dehydratase: pheA (4412673_02986).
Step 3: Phenylpyruvate <=> L-Phenylalanine. L-Phenylalanine + 2-Oxoglutarate <=> Phenylpyruvate + L-Glutamate (R00694, EC 2.6.1.1, 2.6.1.9). Catalysed by aspartate aminotransferase: 4412673_01976, aspC (4412673_02173); histidinol-phosphate aminotransferase: hisC (4412673_00467).

[Tyrosine biosynthesis, chorismate => HPP => tyrosine (module M00025, partly present)]
Step 1: Chorismate <=> Prephenate. Reaction R01715 (aroF), as in step 1 of module M00024.
Step 2: Prephenate <=> 3-(4-Hydroxyphenyl)pyruvate. Prephenate + NAD+ <=> 3-(4-Hydroxyphenyl)pyruvate + CO2 + NADH + H+ (R01728, EC 1.3.1.12). Catalysed by prephenate dehydrogenase: tyrC (4412673_01829).
Step 3: 3-(4-Hydroxyphenyl)pyruvate <=> L-Tyrosine. L-Tyrosine + 2-Oxoglutarate <=> 3-(4-Hydroxyphenyl)pyruvate + L-Glutamate (R00734, EC 2.6.1.1, 2.6.1.9). Catalysed by aspartate aminotransferase: 4412673_01976, aspC; histidinol-phosphate aminotransferase: hisC.

[Further reactions]
- L-Arogenate => L-Phenylalanine. L-Arogenate <=> L-Phenylalanine + H2O + CO2 (R00691, EC 4.2.1.51). Catalysed by prephenate dehydratase: pheA.
- Indoleglycerol phosphate <=> Indole. Indoleglycerol phosphate <=> Indole + D-Glyceraldehyde 3-phosphate (R02340, EC 4.2.1.20). Catalysed by tryptophan synthase alpha chain: trpA; tryptophan synthase beta chain: trpB.
- Indole => L-Tryptophan. L-Serine + Indole <=> L-Tryptophan + H2O (R00674, EC 4.2.1.20). Catalysed by tryptophan synthase alpha chain: trpA; tryptophan synthase beta chain: trpB.
- L-Phenylalanine => L-Tyrosine. Tetrahydrobiopterin + L-Phenylalanine + Oxygen <=> Dihydrobiopterin + L-Tyrosine + H2O (R01795, EC 1.14.16.1). Catalysed by phenylalanine-4-hydroxylase: phhA (4412673_02783).

[Modules complete in this genome]
- Tryptophan biosynthesis, chorismate => tryptophan (M00023)
